[NiFe] hydrogenase maturation in Azospirillum cavernae

Class: Protein modification. Proteins placed by automatic annotation (unreviewed entries).

Member. Genes: hypF (D3877_21000, A0A418VT66)
  C-terminal L-cysteinyl-[HypE protein] + carbamoyl phosphate + ATP + H2O = C-terminal S-carboxamide-L-cysteinyl-[HypE protein] + AMP + phosphate + diphosphate + H(+) [RHEA:55636]
